DNA damage response > nonhomologous end-joining (NHEJ) repair
Arabidopsis thaliana, MapMan bin assignment (MapMan store resource 532)

Identifier: 14.4
Parent bin: DNA damage response
Child terms with annotated genes: DNA damage response > nonhomologous end-joining (NHEJ) repair > Ku70-Ku80 helicase complex (2); DNA damage response > nonhomologous end-joining (NHEJ) repair > KU-helicase-associated DNA exonuclease (WEX) (1); DNA damage response > nonhomologous end-joining (NHEJ) repair > LIG4-XRCC4 ligase complex (2); DNA damage response > nonhomologous end-joining (NHEJ) repair > protein ADP-ribosyltransferase (PARP3) (1); DNA damage response > nonhomologous end-joining (NHEJ) repair > DNA ligase (LIG6) (1)

DNA damage response > nonhomologous end-joining (NHEJ) repair > Ku70-Ku80 helicase complex (2):
KU70, KU80

DNA damage response > nonhomologous end-joining (NHEJ) repair > KU-helicase-associated DNA exonuclease (WEX) (1):
- WRNEXO (Werner syndrome-like exonuclease)

DNA damage response > nonhomologous end-joining (NHEJ) repair > LIG4-XRCC4 ligase complex (2):
- ATLIG4 (DNA ligase IV)
- XRCC4 (DNA ligase IV-binding protein)

DNA damage response > nonhomologous end-joining (NHEJ) repair > protein ADP-ribosyltransferase (PARP3) (1):
AT5G22470

DNA damage response > nonhomologous end-joining (NHEJ) repair > DNA ligase (LIG6) (1):
LIG6
